Cysteine and methionine metabolism in Citrobacter braakii
Subsystem of Citrobacter_braakii_strain_FDAARGOS_638_strain_Not_applicable_SEED_model (emmamglass/reconstructor), a genome-scale metabolic model of Citrobacter braakii. It holds 17 reactions and 18 genes.
The model file names no subsystems; reactions are grouped by the subsystem or pathway that their identifiers have in BiGG, VMH, KEGG or MetaCyc, so a group may be only a fragment of its pathway.

1. acetyl CoA L serine O acetyltransferase (rxn00423_c0), EC 2.3.1.30
   Acetyl-CoA + L-Serine → CoA + O-Acetyl-L-serine  (cytosol_0)
   Genes: fig|57706.84.peg.1152

2. O3 acetyl L serine hydrogen sulfide 2 amino 2 carboxyethyltransferase (rxn00649_c0), EC 2.5.1.47, 2.5.1.65
   H2S + O-Acetyl-L-serine → Acetate + L-Cysteine  (cytosol_0)
   Genes: fig|57706.84.peg.4835 or fig|57706.84.peg.4844

3. O-Acetyl-L-homoserine succinate-lyase (adding cysteine) (rxn02302_c0), EC 2.5.1.48
   L-Cysteine + O-Acetyl-L-homoserine ⇌ Acetate + H+ + Cystathionine  (cytosol_0)
   Genes: fig|57706.84.peg.1505

4. L Cysteine hydrogen sulfide lyase deaminating pyruvate forming (rxn00566_c0), EC 4.1.99.1, 4.4.1.1, 4.4.1.28
   H2O + L-Cysteine → NH3 + Pyruvate + H+ + H2S  (cytosol_0)
   Genes: fig|57706.84.peg.1945 or fig|57706.84.peg.528 or fig|57706.84.peg.1604

5. 3-Mercaptopyruvate:cyanide sulfurtransferase (rxn02229_c0), EC 2.8.1.2
   Sulfite + Mercaptopyruvate ⇌ Pyruvate + H2S2O3  (cytosol_0)
   Genes: fig|57706.84.peg.2853

6. 3-sulfolactate bisulfite-lyase (rxn07449_c0), EC 4.4.1.24
   3-Sulfolactate ⇌ Pyruvate + Sulfite  (cytosol_0)
   Genes: fig|57706.84.peg.3920

7. Methylthioadenosine methylthioribohydrolase (rxn01021_c0), EC 3.2.2.16, 3.2.2.9
   H2O + 5-Methylthioadenosine ⇌ Adenine + 5-Methylthio-D-ribose  (cytosol_0)
   Genes: fig|57706.84.peg.2190 and fig|57706.84.peg.2190

8. S-Adenosyl-L-homocysteine homocysteinylribohydrolase (rxn00143_c0), EC 3.2.2.9
   H2O + S-Adenosyl-homocysteine ⇌ Adenine + S-Ribosylhomocysteine  (cytosol_0)
   Genes: fig|57706.84.peg.2190 and fig|57706.84.peg.2190

9. 5 Methyltetrahydropteroyltri L glutamate L homocysteine S methyltransferase (rxn03052_c0), EC 2.1.1.14
   Homocysteine + 5-Methyltetrahydropteroyltri-L-glutamate ⇌ L-Methionine + Tetrahydropteroyltri-L-glutamate  (cytosol_0)
   Genes: fig|57706.84.peg.1379

10. S-Adenosyl-L-methionine:L-homocysteine S-methyltransferase (rxn00452_c0), EC 2.1.1.10
   S-Adenosyl-L-methionine + Homocysteine ⇌ S-Adenosyl-homocysteine + L-Methionine + H+  (cytosol_0)
   Genes: fig|57706.84.peg.2393

11. ATP L methionine S adenosyltransferase (rxn00126_c0), EC 2.5.1.6
   H2O + ATP + L-Methionine → Phosphate + PPi + S-Adenosyl-L-methionine + H+  (cytosol_0)
   Genes: fig|57706.84.peg.481

12. 2-keto-4-methylthiobutyrate transamination (rxn05108_c0), EC 2.6.1.5, 2.6.1.57
   L-Glutamate + 4-methylthio 2-oxobutyrate ⇌ 2-Oxoglutarate + L-Methionine  (cytosol_0)
   Genes: fig|57706.84.peg.2671

13. L methionine methanethiol lyase deaminating2 oxobutanoate forming (rxn00456_c0), EC 4.4.1.11
   H2O + L-Methionine ⇌ NH3 + 2-Oxobutyrate + MTTL  (cytosol_0)
   Genes: fig|57706.84.peg.4348

14. 5-Methyltetrahydrofolate:L-homocysteine S-methyltransferase (rxn00693_c0), EC 2.1.1.13
   Homocysteine + 5-Methyltetrahydrofolate ⇌ L-Methionine + Tetrahydrofolate  (cytosol_0)
   Genes: fig|57706.84.peg.1570

15. 3-Mercaptolactate:NAD+ oxidoreductase (rxn02228_c0), EC 1.1.1.27
   NAD + 3-Mercaptolactate ⇌ NADH + H+ + Mercaptopyruvate  (cytosol_0)
   Genes: fig|57706.84.peg.1149

16. Succinyl-CoA:L-homoserine O-succinyltransferase (rxn01304_c0), EC 2.3.1.46
   Succinyl-CoA + L-Homoserine → CoA + O-Succinyl-L-homoserine  (cytosol_0)
   Genes: fig|57706.84.peg.1565

17. O Succinyl L homoserine succinate lyase deaminating 2 oxobutanoate forming (rxn00740_c0), EC 2.5.1.48, 4.3.1.-
   H2O + O-Succinyl-L-homoserine → NH3 + Succinate + H+ + 2-Oxobutyrate  (cytosol_0)
   Genes: fig|57706.84.peg.1505

Genes: fig|57706.84.peg.1152, fig|57706.84.peg.2190, fig|57706.84.peg.2393, fig|57706.84.peg.4835, fig|57706.84.peg.4844, fig|57706.84.peg.1379, fig|57706.84.peg.1945, fig|57706.84.peg.528, fig|57706.84.peg.1604, fig|57706.84.peg.481, fig|57706.84.peg.1505, fig|57706.84.peg.2853, fig|57706.84.peg.1149, fig|57706.84.peg.3920, fig|57706.84.peg.2671, fig|57706.84.peg.4348, fig|57706.84.peg.1570, fig|57706.84.peg.1565